L-phenylalanine biosynthesis in Cellulomonas composti

Class: Amino-acid biosynthesis. Proteins placed by automatic annotation (unreviewed entries).

Sub-pathway: phenylpyruvate from prephenate
Step 1 of 1: prephenate dehydratase (EC 4.2.1.51). Genes: pheA (CCO02nite_20890, A0A511JBR2)
  prephenate + H(+) = 3-phenylpyruvate + CO2 + H2O [RHEA:21648]
